superpathway of L-isoleucine biosynthesis I

Organism: Rhodobacter sphaeroides 2.4.1
Source: GCF_000012905Cyc 28.1 (computationally predicted pathway/genome database)

Identifier: PWY-3001
Pathway class: L-isoleucine Biosynthesis
Sub-pathways: L-isoleucine biosynthesis I (from threonine); L-threonine biosynthesis; L-homoserine biosynthesis; L-aspartate biosynthesis
Evidence: computational

Reactions in order:
[L-aspartate biosynthesis]
1. oxaloacetate + L-glutamate <=> L-aspartate + 2-oxoglutarate (EC 2.6.1.1; ASPAMINOTRANS-RXN)
   enzyme: Serine-pyruvate aminotransferase/aspartate aminotransferase, encoded by RSP_0245
   enzyme: Aspartate aminotransferase, encoded by RSP_3439
   enzyme: aspartate aminotransferase, encoded by RSP_3437, aatA (RSP_0763)
   enzyme: Putative aspartate aminotransferase A, encoded by aspAT (RSP_2980)
   enzyme: putative aspartate aminotransferase, encoded by RSP_1494
   enzyme: aspartate/tyrosine/aromatic aminotransferase, encoded by RSP_2341
[L-homoserine biosynthesis]
2. L-aspartate + ATP => L-aspartyl-4-phosphate + ADP (EC 2.7.2.4; ASPARTATEKIN-RXN)
   enzyme: aspartate kinase, encoded by RSP_1849
3. L-aspartyl-4-phosphate + NADPH + H+ <=> L-aspartate 4-semialdehyde + phosphate + NADP+ (EC 1.2.1.11; ASPARTATE-SEMIALDEHYDE-DEHYDROGENASE-RXN)
   enzyme: aspartate-semialdehyde dehydrogenase, encoded by asd (RSP_1376)
4. L-aspartate 4-semialdehyde + NAD(P)H + H+ => L-homoserine + NAD(P)+ (EC 1.1.1.3; HOMOSERDEHYDROG-RXN)
   enzyme: homoserine dehydrogenase, encoded by RSP_0403
[L-threonine biosynthesis]
5. L-homoserine + ATP => H+ + O-phospho-L-homoserine + ADP (EC 2.7.1.39; HOMOSERKIN-RXN)
   no enzyme is linked to this step in the database
6. O-phospho-L-homoserine + H2O => phosphate + L-threonine (EC 4.2.3.1; THRESYN-RXN)
   enzyme: threonine synthase, encoded by thrC (RSP_1831)
[L-isoleucine biosynthesis I (from threonine)]
7. L-threonine => (Z)-2-aminobutenoate + H2O + H+ (RXN-15122)
   enzyme: Threonine dehydratase, encoded by RSP_2252
8. (Z)-2-aminobutenoate => 2-iminobutanoate (RXN-15121; spontaneous)
   part of the overall reaction L-methionine + H2O => methanethiol + 2-oxobutanoate + ammonium
   enzyme: putative cystathionine gamma-synthase beta-lyase, encoded by RSP_2917
9. 2-iminobutanoate + H2O + H+ => 2-oxobutanoate + ammonium (EC 3.5.99.10; RXN-15123; spontaneous)
   part of the overall reaction L-methionine + H2O => methanethiol + 2-oxobutanoate + ammonium
   enzyme: putative cystathionine gamma-synthase beta-lyase, encoded by RSP_2917
   follows step 7
10. H+ + pyruvate + 2-oxobutanoate => (S)-2-aceto-2-hydroxybutanoate + CO2 (EC 2.2.1.6; ACETOOHBUTSYN-RXN)
   enzyme: acetolactate synthase, encoded by RSP_2637 + ilvH (RSP_2636)
   enzyme: Thiamine pyrophosphate-requiring enzyme, encoded by RSP_3155
   follows step 7
11. H+ + (S)-2-aceto-2-hydroxybutanoate + NADPH => (R)-2,3-dihydroxy-3-methylpentanoate + NADP+ (EC 1.1.1.86; ACETOOHBUTREDUCTOISOM-RXN)
   enzyme: ketol-acid reductoisomerase, encoded by RSP_1865
12. (R)-2,3-dihydroxy-3-methylpentanoate => (3S)-3-methyl-2-oxopentanoate + H2O (EC 4.2.1.9; DIHYDROXYMETVALDEHYDRAT-RXN)
   enzyme: dihydroxyacid dehydratase, encoded by ilvD (RSP_3074)
   enzyme: dihydroxy-acid dehydratase, encoded by RSP_0176
13. L-glutamate + (3S)-3-methyl-2-oxopentanoate <=> L-isoleucine + 2-oxoglutarate (EC 2.6.1.42; BRANCHED-CHAINAMINOTRANSFERILEU-RXN)
   enzyme: branched-chain amino acid aminotransferase, encoded by ilvE1 (RSP_1140), ilvE (RSP_2216)
   enzyme: putative IlvE, Branched-chain amino acid aminotransferase/4-amino-4-deoxychorismate lyase, encoded by ilvE2 (RSP_1215) + RSP_1214

Genes (23): RSP_0245, RSP_3439, RSP_3437, aspAT, RSP_1494, RSP_2341, aatA, RSP_1849, asd, RSP_0403, thrC, RSP_2252, RSP_2917, RSP_2637, ilvH, RSP_3155, RSP_1865, ilvD, RSP_0176, ilvE1, ilvE, ilvE2, RSP_1214
